EMBL GEMs Gilliamella apicola wkB1: Transport, Inner Membrane (part 2 of 2)
Organism: Gilliamella apicola wkB1
217 reactions and 110 genes.
The model file names no subsystems; reactions are grouped by the subsystem or pathway that their identifiers have in BiGG, VMH, KEGG or MetaCyc, so a group may be only a fragment of its pathway.

118. L-homoserineserine efflux via proton symport (HOMt2pp)
   L-Homoserine [cytosol] + H+ [periplasm] → H+ [cytosol] + L-Homoserine [periplasm]
   Genes: GAPWK_RS12405

119. 3-(3-hydroxyphenyl)propionate transport via proton symport, reversible (periplasm) (HPPPNt2rpp)
   3-(3-hydroxy-phenyl)propionate [periplasm] + H+ [periplasm] ⇌ 3-(3-hydroxy-phenyl)propionate [cytosol] + H+ [cytosol]

120. ICITt kt (ICITt_kt)
   H+ [periplasm] + Isocitrate [periplasm] ⇌ H+ [cytosol] + Isocitrate [cytosol]

121. L-idonate transport via proton symport, reversible (periplasm) (IDONt2rpp), EC 3.6.3
   H+ [periplasm] + L-Idonate [periplasm] ⇌ H+ [cytosol] + L-Idonate [cytosol]

122. Indole transport via proton symport, irreversible (periplasm) (INDOLEt2pp)
   H+ [cytosol] + Indole [cytosol] → H+ [periplasm] + Indole [periplasm]
   Genes: GAPWK_RS09525 or (GAPWK_RS09520 and GAPWK_RS09525) or (GAPWK_RS09520 and GAPWK_RS09525 and tolC)

123. Inosine transport in via proton symport (periplasm) (INSt2pp)
   H+ [periplasm] + Inosine [periplasm] ⇌ H+ [cytosol] + Inosine [cytosol]
   Genes: GAPWK_RS04075 or GAPWK_RS09375

124. KDO(2)-lipid IV A transport via ABC system (periplasm) (K2L4Aabcpp)
   ATP [cytosol] + H2O [cytosol] + KDO(2)-lipid IV(A) [cytosol] → ADP [cytosol] + H+ [cytosol] + Phosphate [cytosol] + KDO(2)-lipid IV(A) [periplasm]
   Genes: WP_025314982.1 or GAPWK_RS04475

125. L-alanyl-L-glutamate transport in via proton symport (periplasm) (LALALGLUtpp)
   L-alanine-L-glutamate [periplasm] + H+ [periplasm] → L-alanine-L-glutamate [cytosol] + H+ [cytosol]

126. L-lactate reversible transport via proton symport (periplasm) (L_LACt2rpp)
   H+ [periplasm] + L-Lactate [periplasm] ⇌ H+ [cytosol] + L-Lactate [cytosol]

127. L-Lyxose transport via proton symport (periplasm) (LYXt2pp)
   H+ [periplasm] + L-Lyxose [periplasm] → H+ [cytosol] + L-Lyxose [cytosol]
   Genes: rhaT

128. Maltose transport via PEP:Pyr PTS (periplasm) (MALTptspp)
   Phosphoenolpyruvate [cytosol] + Maltose [periplasm] → Maltose 6'-phosphate [cytosol] + Pyruvate [cytosol]
   Genes: ptsH and crr

129. 2-O-alpha-mannosyl-D-glycerate transport via PEP:Pyr PTS (periplasm) (MANGLYCptspp)
   Phosphoenolpyruvate [cytosol] + 2(alpha-D-Mannosyl)-D-glycerate [periplasm] → 2(alpha-D-Mannosyl-6-phosphate)-D-glycerate [cytosol] + Pyruvate [cytosol]
   Genes: ptsH and ptsI and GAPWK_RS13600

130. D-mannose transport via PEP:Pyr PTS (periplasm) (MANptspp)
   Phosphoenolpyruvate [cytosol] + D-Mannose [periplasm] → D-Mannose 6-phosphate [cytosol] + Pyruvate [cytosol]
   Genes: (GAPWK_RS01535 and GAPWK_RS01540 and WP_025314648.1 and ptsH) or (GAPWK_RS01535 and GAPWK_RS01540 and WP_025314648.1 and ptsH and ptsI)

131. Melibiose transport in via antiport (periplasm) (MELIBt3ipp)
   Melibiose [cytosol] + H+ [periplasm] → H+ [cytosol] + Melibiose [periplasm]
   Genes: GAPWK_RS10540

132. Methanol reversible transport via diffusion (periplasm) (MEOHtrpp)
   Methanol [periplasm] ⇌ Methanol [cytosol]
   Genes: none (spontaneous)

133. L-methionine transport via ABC system (periplasm) (METabcpp)
   ATP [cytosol] + H2O [cytosol] + L-Methionine [periplasm] → ADP [cytosol] + H+ [cytosol] + L-Methionine [cytosol] + Phosphate [cytosol]
   Genes: (metN and GAPWK_RS12750) or (metN and GAPWK_RS12750 and GAPWK_RS12755)

134. L-methionine R-oxide transport via ABC system (periplasm) (METSOX2abcpp)
   ATP [cytosol] + H2O [cytosol] + L-methionine-R-sulfoxide [periplasm] → ADP [cytosol] + H+ [cytosol] + L-methionine-R-sulfoxide [cytosol] + Phosphate [cytosol]

135. S-methylmethionine permease (periplasm) (MMETt2pp)
   H+ [periplasm] + S-Methyl-L-methionine [periplasm] → H+ [cytosol] + S-Methyl-L-methionine [cytosol]
   Genes: mmuP

136. Mannitol transport via PEP:Pyr PTS (periplasm) (MNLptspp)
   Phosphoenolpyruvate [cytosol] + D-Mannitol [periplasm] → D-Mannitol 1-phosphate [cytosol] + Pyruvate [cytosol]
   Genes: (GAPWK_RS03050 and ptsH) or (GAPWK_RS03050 and ptsH and ptsI)

137. Methanesulfonate transport via ABC system (periplasm) (MSO3abcpp)
   ATP [cytosol] + H2O [cytosol] + Methanesulfonate [periplasm] → ADP [cytosol] + H+ [cytosol] + Methanesulfonate [cytosol] + Phosphate [cytosol]

138. Nicotinic acid uptake (periplasm) (NACtpp)
   Nicotinate [periplasm] → Nicotinate [cytosol]

139. NMN permease (periplasm) (NMNPtpp)
   NMN [periplasm] → NMN [cytosol]
   Genes: pnuC

140. Oxaloacetate transport via proton symport 2 H  periplasm (OAAt2_2pp)
   2 H+ [periplasm] + Oxaloacetate [periplasm] → 2 H+ [cytosol] + Oxaloacetate [cytosol]
   Genes: GAPWK_RS12405

141. Orotate transport via proton symport (2 H) (periplasm) (OROTt2_2pp)
   2 H+ [periplasm] + Orotate [periplasm] → 2 H+ [cytosol] + Orotate [cytosol]

142. Phosphatidate transport via ABC system (n-C12:0, periplasm) (PA120abcpp)
   ATP [cytosol] + H2O [cytosol] + 1,2-didodecanoyl-sn-glycerol 3-phosphate [cytosol] → ADP [cytosol] + H+ [cytosol] + Phosphate [cytosol] + 1,2-didodecanoyl-sn-glycerol 3-phosphate [periplasm]
   Genes: WP_025314982.1 or GAPWK_RS04475

143. Phosphatidate transport via ABC system (n-C14:0, periplasm) (PA140abcpp)
   ATP [cytosol] + H2O [cytosol] + 1,2-ditetradecanoyl-sn-glycerol 3-phosphate [cytosol] → ADP [cytosol] + H+ [cytosol] + Phosphate [cytosol] + 1,2-ditetradecanoyl-sn-glycerol 3-phosphate [periplasm]
   Genes: WP_025314982.1 or GAPWK_RS04475

144. Phosphatidate transport via ABC system (n-C14:1, periplasm) (PA141abcpp)
   ATP [cytosol] + H2O [cytosol] + 1,2-ditetradec-7-enoyl-sn-glycerol 3-phosphate [cytosol] → ADP [cytosol] + H+ [cytosol] + Phosphate [cytosol] + 1,2-ditetradec-7-enoyl-sn-glycerol 3-phosphate [periplasm]
   Genes: WP_025314982.1 or GAPWK_RS04475

145. Phosphatidate transport via ABC system (n-C16:0, periplasm) (PA160abcpp)
   ATP [cytosol] + H2O [cytosol] + 1,2-dihexadecanoyl-sn-glycerol 3-phosphate [cytosol] → ADP [cytosol] + H+ [cytosol] + Phosphate [cytosol] + 1,2-dihexadecanoyl-sn-glycerol 3-phosphate [periplasm]
   Genes: WP_025314982.1 or GAPWK_RS04475

146. Phosphatidate transport via ABC system (n-C16:1, periplasm) (PA161abcpp)
   ATP [cytosol] + H2O [cytosol] + 1,2-dihexadec-9-enoyl-sn-glycerol 3-phosphate [cytosol] → ADP [cytosol] + H+ [cytosol] + Phosphate [cytosol] + 1,2-dihexadec-9-enoyl-sn-glycerol 3-phosphate [periplasm]
   Genes: WP_025314982.1 or GAPWK_RS04475

147. Phosphatidate transport via ABC system (n-C18:0, periplasm) (PA180abcpp)
   ATP [cytosol] + H2O [cytosol] + 1,2-dioctadecanoyl-sn-glycerol 3-phosphate [cytosol] → ADP [cytosol] + H+ [cytosol] + Phosphate [cytosol] + 1,2-dioctadecanoyl-sn-glycerol 3-phosphate [periplasm]
   Genes: WP_025314982.1 or GAPWK_RS04475

148. Phosphatidate transport via ABC system (n-C18:1, periplasm) (PA181abcpp)
   ATP [cytosol] + H2O [cytosol] + 1,2-dioctadec-11-enoyl-sn-glycerol 3-phosphate [cytosol] → ADP [cytosol] + H+ [cytosol] + Phosphate [cytosol] + 1,2-dioctadec-11-enoyl-sn-glycerol 3-phosphate [periplasm]
   Genes: WP_025314982.1 or GAPWK_RS04475

149. Phenylacetic acid transport via sodium symport MSF (PACt3)
   Sodium [periplasm] + Phenylacetic acid [periplasm] ⇌ Sodium [cytosol] + Phenylacetic acid [cytosol]

150. Phosphatidylethanolamine transport via ABC system (n-C12:0, periplasm) (PE120abcpp)
   ATP [cytosol] + H2O [cytosol] + Phosphatidylethanolamine (didodecanoyl, n-C12:0) [cytosol] → ADP [cytosol] + H+ [cytosol] + Phosphate [cytosol] + Phosphatidylethanolamine (didodecanoyl, n-C12:0) [periplasm]
   Genes: WP_025314982.1 or GAPWK_RS04475 or WP_051516276.1

151. Phosphatidylethanolamine transport via ABC system (n-C14:0, periplasm) (PE140abcpp)
   ATP [cytosol] + H2O [cytosol] + Phosphatidylethanolamine (ditetradecanoyl, n-C14:0) [cytosol] → ADP [cytosol] + H+ [cytosol] + Phosphate [cytosol] + Phosphatidylethanolamine (ditetradecanoyl, n-C14:0) [periplasm]
   Genes: WP_025314982.1 or GAPWK_RS04475

152. Phosphatidylethanolamine transport via ABC system (n-C14:1, periplasm) (PE141abcpp)
   ATP [cytosol] + H2O [cytosol] + Phosphatidylethanolamine (ditetradec-7-enoyl, n-C14:1) [cytosol] → ADP [cytosol] + H+ [cytosol] + Phosphate [cytosol] + Phosphatidylethanolamine (ditetradec-7-enoyl, n-C14:1) [periplasm]
   Genes: WP_025314982.1 or GAPWK_RS04475

153. Phosphatidylethanolamine transport via ABC system (n-C16:0, periplasm) (PE160abcpp)
   ATP [cytosol] + H2O [cytosol] + Phosphatidylethanolamine (dihexadecanoyl, n-C16:0) [cytosol] → ADP [cytosol] + H+ [cytosol] + Phosphate [cytosol] + Phosphatidylethanolamine (dihexadecanoyl, n-C16:0) [periplasm]
   Genes: WP_025314982.1 or GAPWK_RS04475 or WP_051516276.1

154. Phosphatidylethanolamine transport via ABC system (n-C16:1, periplasm) (PE161abcpp)
   ATP [cytosol] + H2O [cytosol] + Phosphatidylethanolamine (dihexadec-9enoyl, n-C16:1) [cytosol] → ADP [cytosol] + H+ [cytosol] + Phosphate [cytosol] + Phosphatidylethanolamine (dihexadec-9enoyl, n-C16:1) [periplasm]
   Genes: WP_025314982.1 or GAPWK_RS04475 or WP_051516276.1

155. Phosphatidylethanolamine transport via ABC system (n-C18:0, periplasm) (PE180abcpp)
   ATP [cytosol] + H2O [cytosol] + Phosphatidylethanolamine (dioctadecanoyl, n-C18:0) [cytosol] → ADP [cytosol] + H+ [cytosol] + Phosphate [cytosol] + Phosphatidylethanolamine (dioctadecanoyl, n-C18:0) [periplasm]
   Genes: WP_025314982.1 or GAPWK_RS04475 or WP_051516276.1

156. Phosphatidylethanolamine transport via ABC system (n-C18:1, periplasm) (PE181abcpp)
   ATP [cytosol] + H2O [cytosol] + Phosphatidylethanolamine (dioctadec-11-enoyl, n-C18:1) [cytosol] → ADP [cytosol] + H+ [cytosol] + Phosphate [cytosol] + Phosphatidylethanolamine (dioctadec-11-enoyl, n-C18:1) [periplasm]
   Genes: WP_025314982.1 or GAPWK_RS04475 or WP_051516276.1

157. Phosphatidylglycerol transport via ABC system (n-C12:0, periplasm) (PG120abcpp)
   ATP [cytosol] + H2O [cytosol] + Phosphatidylglycerol (didodecanoyl, n-C12:0) [cytosol] → ADP [cytosol] + H+ [cytosol] + Phosphate [cytosol] + Phosphatidylglycerol (didodecanoyl, n-C12:0) [periplasm]
   Genes: WP_025314982.1 or GAPWK_RS04475

158. Phosphatidylglycerol transport via ABC system (n-C14:0, periplasm) (PG140abcpp)
   ATP [cytosol] + H2O [cytosol] + Phosphatidylglycerol (ditetradecanoyl, n-C14:0) [cytosol] → ADP [cytosol] + H+ [cytosol] + Phosphate [cytosol] + Phosphatidylglycerol (ditetradecanoyl, n-C14:0) [periplasm]
   Genes: WP_025314982.1 or GAPWK_RS04475

159. Phosphatidylglycerol transport via ABC system (n-C14:1, periplasm) (PG141abcpp)
   ATP [cytosol] + H2O [cytosol] + Phosphatidylglycerol (ditetradec-7-enoyl, n-C14:1) [cytosol] → ADP [cytosol] + H+ [cytosol] + Phosphate [cytosol] + Phosphatidylglycerol (ditetradec-7-enoyl, n-C14:1) [periplasm]
   Genes: WP_025314982.1 or GAPWK_RS04475

160. Phosphatidylglycerol transport via ABC system (n-C16:0, periplasm) (PG160abcpp)
   ATP [cytosol] + H2O [cytosol] + Phosphatidylglycerol (dihexadecanoyl, n-C16:0) [cytosol] → ADP [cytosol] + H+ [cytosol] + Phosphate [cytosol] + Phosphatidylglycerol (dihexadecanoyl, n-C16:0) [periplasm]
   Genes: WP_025314982.1 or GAPWK_RS04475

161. Phosphatidylglycerol transport via ABC system (n-C16:1, periplasm) (PG161abcpp)
   ATP [cytosol] + H2O [cytosol] + Phosphatidylglycerol (dihexadec-9-enoyl, n-C16:1) [cytosol] → ADP [cytosol] + H+ [cytosol] + Phosphate [cytosol] + Phosphatidylglycerol (dihexadec-9-enoyl, n-C16:1) [periplasm]
   Genes: WP_025314982.1 or GAPWK_RS04475

162. Phosphatidylglycerol transport via ABC system (n-C18:0, periplasm) (PG180abcpp)
   ATP [cytosol] + H2O [cytosol] + Phosphatidylglycerol (dioctadecanoyl, n-C18:0) [cytosol] → ADP [cytosol] + H+ [cytosol] + Phosphate [cytosol] + Phosphatidylglycerol (dioctadecanoyl, n-C18:0) [periplasm]
   Genes: WP_025314982.1 or GAPWK_RS04475

163. Phosphatidylglycerol transport via ABC system (n-C18:1, periplasm) (PG181abcpp)
   ATP [cytosol] + H2O [cytosol] + Phosphatidylglycerol (dioctadec-11-enoyl, n-C18:1) [cytosol] → ADP [cytosol] + H+ [cytosol] + Phosphate [cytosol] + Phosphatidylglycerol (dioctadec-11-enoyl, n-C18:1) [periplasm]
   Genes: WP_025314982.1 or GAPWK_RS04475

164. Phosphatidylglycerophosphate transport via ABC system (n-C12:0, periplasm) (PGP120abcpp)
   ATP [cytosol] + H2O [cytosol] + Phosphatidylglycerophosphate (didodecanoyl, n-C12:0) [cytosol] → ADP [cytosol] + H+ [cytosol] + Phosphate [cytosol] + Phosphatidylglycerophosphate (didodecanoyl, n-C12:0) [periplasm]
   Genes: WP_025314982.1 or GAPWK_RS04475 or WP_051516276.1

165. Phosphatidylglycerophosphate transport via ABC system (n-C14:0, periplasm) (PGP140abcpp)
   ATP [cytosol] + H2O [cytosol] + Phosphatidylglycerophosphate (ditetradecanoyl, n-C14:0) [cytosol] → ADP [cytosol] + H+ [cytosol] + Phosphate [cytosol] + Phosphatidylglycerophosphate (ditetradecanoyl, n-C14:0) [periplasm]
   Genes: WP_025314982.1 or GAPWK_RS04475

166. Phosphatidylglycerophosphate transport via ABC system (n-C14:1, periplasm) (PGP141abcpp)
   ATP [cytosol] + H2O [cytosol] + Phosphatidylglycerophosphate (ditetradec-7-enoyl, n-C14:1) [cytosol] → ADP [cytosol] + H+ [cytosol] + Phosphate [cytosol] + Phosphatidylglycerophosphate (ditetradec-7-enoyl, n-C14:1) [periplasm]
   Genes: WP_025314982.1 or GAPWK_RS04475

167. Phosphatidylglycerophosphate transport via ABC system (n-C16:0, periplasm) (PGP160abcpp)
   ATP [cytosol] + H2O [cytosol] + Phosphatidylglycerophosphate (dihexadecanoyl, n-C16:0) [cytosol] → ADP [cytosol] + H+ [cytosol] + Phosphate [cytosol] + Phosphatidylglycerophosphate (dihexadecanoyl, n-C16:0) [periplasm]
   Genes: WP_025314982.1 or GAPWK_RS04475 or WP_051516276.1

168. Phosphatidylglycerophosphate transport via ABC system (n-C16:1, periplasm) (PGP161abcpp)
   ATP [cytosol] + H2O [cytosol] + Phosphatidylglycerophosphate (dihexadec-9-enoyl, n-C16:1) [cytosol] → ADP [cytosol] + H+ [cytosol] + Phosphate [cytosol] + Phosphatidylglycerophosphate (dihexadec-9-enoyl, n-C16:1) [periplasm]
   Genes: WP_025314982.1 or GAPWK_RS04475 or WP_051516276.1

169. Phosphatidylglycerophosphate transport via ABC system (n-C18:0, periplasm) (PGP180abcpp)
   ATP [cytosol] + H2O [cytosol] + Phosphatidylglycerophosphate (dioctadecanoyl, n-C18:0) [cytosol] → ADP [cytosol] + H+ [cytosol] + Phosphate [cytosol] + Phosphatidylglycerophosphate (dioctadecanoyl, n-C18:0) [periplasm]
   Genes: WP_025314982.1 or GAPWK_RS04475 or WP_051516276.1

170. Phosphatidylglycerophosphate transport via ABC system (n-C18:1, periplasm) (PGP181abcpp)
   ATP [cytosol] + H2O [cytosol] + Phosphatidylglycerophosphate (dioctadec-11-enoyl, n-C18:1) [cytosol] → ADP [cytosol] + H+ [cytosol] + Phosphate [cytosol] + Phosphatidylglycerophosphate (dioctadec-11-enoyl, n-C18:1) [periplasm]
   Genes: WP_025314982.1 or GAPWK_RS04475 or WP_051516276.1

171. Protoheme transport via ABC system (periplasm) (PHEMEabcpp), EC 3.6.3.41
   ATP [cytosol] + H2O [cytosol] + Protoheme [cytosol] → ADP [cytosol] + H+ [cytosol] + Phosphate [cytosol] + Protoheme [periplasm]
   Genes: tgt and secD and yajC

172. L-phenylalanine reversible transport via proton symport (periplasm) (PHEt2rpp)
   H+ [periplasm] + L-Phenylalanine [periplasm] ⇌ H+ [cytosol] + L-Phenylalanine [cytosol]

173. Pantothenate sodium symporter (periplasm) (PNTOt4pp)
   Sodium [periplasm] + (R)-Pantothenate [periplasm] → Sodium [cytosol] + (R)-Pantothenate [cytosol]
   Genes: panF

174. Na+/Propionate symporter (periplasm) (PPAt4pp)
   Sodium [periplasm] + Propionate (n-C3:0) [periplasm] → Sodium [cytosol] + Propionate (n-C3:0) [cytosol]
   Genes: putP

175. 3-phenylpropionate transport via proton symport, reversible (periplasm) (PPPNt2rpp)
   H+ [periplasm] + Phenylpropanoate [periplasm] ⇌ H+ [cytosol] + Phenylpropanoate [cytosol]

176. L-Prolinylglycine (Pro-Gly) transport via ABC system (periplasm) (PROGLYabcpp)
   ATP [cytosol] + H2O [cytosol] + L-Prolinylglycine [periplasm] → ADP [cytosol] + H+ [cytosol] + Phosphate [cytosol] + L-Prolinylglycine [cytosol]

177. L-proline reversible transport via proton symport (periplasm) (PROt2rpp)
   H+ [periplasm] + L-Proline [periplasm] ⇌ H+ [cytosol] + L-Proline [cytosol]
   Genes: GAPWK_RS01805 or proP

178. Na+/Proline-L symporter (periplasm) (PROt4pp)
   Sodium [periplasm] + L-Proline [periplasm] → Sodium [cytosol] + L-Proline [cytosol]
   Genes: putP

179. Putrescine transport via ABC system (periplasm) (PTRCabcpp), EC 3.6.3.31
   ATP [cytosol] + H2O [cytosol] + Putrescine [periplasm] → ADP [cytosol] + H+ [cytosol] + Phosphate [cytosol] + Putrescine [cytosol]
   Genes: GAPWK_RS05185 and WP_051516302.1 and WP_080692432.1 and GAPWK_RS05200

180. Putrescine transport in via proton symport (PTRCt2pp)
   H+ [periplasm] + Putrescine [periplasm] → H+ [cytosol] + Putrescine [cytosol]
   Genes: GAPWK_RS07970

181. Pyridoxal import (PYDXtpp)
   Pyridoxal [periplasm] → Pyridoxal [cytosol]

182. D-ribose transport via ABC system (periplasm) (RIBabcpp), EC 3.6.3.17
   ATP [cytosol] + H2O [cytosol] + D-Ribose [periplasm] → ADP [cytosol] + H+ [cytosol] + Phosphate [cytosol] + D-Ribose [cytosol]
   Genes: rbsB and rbsC and rbsA and rbsD

183. L-rhamnose transport via proton symport (periplasm) (RMNtpp)
   H+ [periplasm] + L-Rhamnose [periplasm] → H+ [cytosol] + L-Rhamnose [cytosol]
   Genes: rhaT

184. Salmochelin S4 transport via ABC system periplasm (SALCHS4abcpp)
   ATP [cytosol] + H2O [cytosol] + Salmochelin-S4 [cytosol] → ADP [cytosol] + H+ [cytosol] + Phosphate [cytosol] + Salmochelin-S4 [periplasm]

185. Salicin transport via PEPPyr  periplasm (SALCptspp)
   Phosphoenolpyruvate [cytosol] + Salicin [periplasm] → Pyruvate [cytosol] + Salicin 6-phosphate [cytosol]

186. D-sorbitol transport via PEP:Pyr PTS (periplasm) (SBTptspp)
   Phosphoenolpyruvate [cytosol] + D-Sorbitol [periplasm] → Pyruvate [cytosol] + D-Sorbitol 6-phosphate [cytosol]
   Genes: srlA and srlE and GAPWK_RS01580 and ptsH and ptsI

187. L-serine reversible transport via proton symport (periplasm) (SERt2rpp)
   H+ [periplasm] + L-Serine [periplasm] ⇌ H+ [cytosol] + L-Serine [cytosol]
   Genes: GAPWK_RS01710

188. L-serine via sodium symport (periplasm) (SERt4pp)
   Sodium [periplasm] + L-Serine [periplasm] → Sodium [cytosol] + L-Serine [cytosol]
   Genes: sstT

189. Shikimate transport in via proton symport (periplasm) (SKMt2pp)
   H+ [periplasm] + Shikimate [periplasm] → H+ [cytosol] + Shikimate [cytosol]
   Genes: WP_051516266.1

190. Sucrose transport via PEP:Pyr  (periplasm) (SUCptspp)
   Phosphoenolpyruvate [cytosol] + Sucrose [periplasm] → Pyruvate [cytosol] + Sucrose 6-phosphate [cytosol]

191. Tartrate/succinate antiporter (periplasm) (TARTRt7pp)
   Succinate [cytosol] + L-tartrate [periplasm] ⇌ L-tartrate [cytosol] + Succinate [periplasm]

192. Thiamine transport via ABC system (periplasm) (THMabcpp)
   ATP [cytosol] + H2O [cytosol] + Thiamin [periplasm] → ADP [cytosol] + H+ [cytosol] + Phosphate [cytosol] + Thiamin [cytosol]
   Genes: thiQ and thiP and thiB

193. Thymidine transport in via proton symport (periplasm) (THMDt2pp)
   H+ [periplasm] + Thymidine [periplasm] ⇌ H+ [cytosol] + Thymidine [cytosol]
   Genes: GAPWK_RS04075 or GAPWK_RS09375

194. Thymine transport out via proton antiport (periplasm) (THYMt3pp)
   Thymine [cytosol] + H+ [periplasm] → H+ [cytosol] + Thymine [periplasm]

195. Trehalose transport via PEP:Pyr PTS (periplasm) (TREptspp), EC 2.7.1.69
   Phosphoenolpyruvate [cytosol] + Trehalose [periplasm] → Pyruvate [cytosol] + Alpha,alpha'-Trehalose 6-phosphate [cytosol]
   Genes: GAPWK_RS07590 or (ptsH and crr and treB) or (ptsH and ptsI and crr and treB)

196. L-tryptophan reversible transport via proton symport (periplasm) (TRPt2rpp)
   H+ [periplasm] + L-Tryptophan [periplasm] ⇌ H+ [cytosol] + L-Tryptophan [cytosol]

197. UHBZ1t LPAREN pp RPAREN (UHBZ1t_pp)
   H+ [periplasm] + 4-Hydroxybenzoate [periplasm] ⇌ 4-Hydroxybenzoate [cytosol] + H+ [cytosol]

198. Uracil transport in via proton symport (periplasm) (URAt2pp)
   H+ [periplasm] + Uracil [periplasm] → H+ [cytosol] + Uracil [cytosol]
   Genes: GAPWK_RS00365

199. Uridine transport in via proton symport (periplasm) (URIt2pp)
   H+ [periplasm] + Uridine [periplasm] ⇌ H+ [cytosol] + Uridine [cytosol]
   Genes: GAPWK_RS04075 or GAPWK_RS09375

200. Xanthosine transport via proton symport (periplasm) (XTSNt2rpp)
   H+ [periplasm] + Xanthosine [periplasm] ⇌ H+ [cytosol] + Xanthosine [cytosol]
   Genes: GAPWK_RS04075

201. D-xylose transport in via proton symport (periplasm) (XYLt2pp)
   H+ [periplasm] + D-Xylose [periplasm] → H+ [cytosol] + D-Xylose [cytosol]
   Genes: GAPWK_RS04150 or xylE

202. L-arabinose transport via proton symport (periplasm) (ARBt2rpp)
   L-Arabinose [periplasm] + H+ [periplasm] ⇌ L-Arabinose [cytosol] + H+ [cytosol]
   Genes: WP_025316099.1

203. L-arabinose transport via proton antiport (periplasm) (ARBt3ipp)
   L-Arabinose [cytosol] + H+ [periplasm] → H+ [cytosol] + L-Arabinose [periplasm]
   Genes: GAPWK_RS10540

204. L-arginine transport via ABC system (periplasm) (ARGabcpp), EC 3.6.3.21
   ATP [cytosol] + H2O [cytosol] + L-Arginine [periplasm] → ADP [cytosol] + L-Arginine [cytosol] + H+ [cytosol] + Phosphate [cytosol]
   Genes: artQ and GAPWK_RS07125 and artP and artM

205. Arginine/ornithine antiporter (periplasm) (ARGORNt7pp)
   Ornithine [cytosol] + L-Arginine [periplasm] ⇌ L-Arginine [cytosol] + Ornithine [periplasm]
   Genes: GAPWK_RS07695

206. L-arginine transport out via proton antiport (cytoplasm to periplasm) (ARGt3pp)
   L-Arginine [cytosol] + H+ [periplasm] → H+ [cytosol] + L-Arginine [periplasm]
   Genes: WP_038517130.1

207. D-arabinose transport via proton symport (periplasm) (DARBt2rpp)
   H+ [periplasm] + D Arabinose [periplasm] → H+ [cytosol] + D Arabinose [cytosol]
   Genes: GAPWK_RS06355 or WP_025316099.1

208. D-arabinose transport via proton antiport (periplasm) (DARBt3ipp)
   H+ [periplasm] + D Arabinose [cytosol] → H+ [cytosol] + D Arabinose [periplasm]
   Genes: cra or GAPWK_RS10540

209. Formate transport via proton symport (uptake only, periplasm) (FORt2pp)
   Formate [periplasm] + H+ [periplasm] → Formate [cytosol] + H+ [cytosol]
   Genes: WP_051516297.1

210. Formate transport via diffusion (cytoplasm to periplasm) (FORtppi)
   Formate [cytosol] → Formate [periplasm]
   Genes: WP_051516297.1

211. Oxalate:Formate antiporter (periplasm) (OXFOt4pp)
   Formate [cytosol] + Oxalate [periplasm] ⇌ Oxalate [cytosol] + Formate [periplasm]
   Genes: GAPWK_RS01270

212. Lactose transport via proton aniport (periplasm) (LCTSt3ipp)
   Lactose [cytosol] + H+ [periplasm] → H+ [cytosol] + Lactose [periplasm]
   Genes: GAPWK_RS09340 or GAPWK_RS10540

213. Lactose transport via proton symport (periplasm) (LCTStpp)
   H+ [periplasm] + Lactose [periplasm] ⇌ H+ [cytosol] + Lactose [cytosol]
   Genes: GAPWK_RS11080

214. L-lysine transport in via proton symport (periplasm) (LYSt2pp)
   H+ [periplasm] + L-Lysine [periplasm] → H+ [cytosol] + L-Lysine [cytosol]
   Genes: GAPWK_RS04505

215. L-lysine transport out via proton antiport (cytoplasm to periplasm) (LYSt3pp)
   L-Lysine [cytosol] + H+ [periplasm] → H+ [cytosol] + L-Lysine [periplasm]
   Genes: WP_038517130.1

216. L-threonine efflux transport via proton antiport (periplasm) (THRt2pp)
   L-Threonine [cytosol] + H+ [periplasm] → H+ [cytosol] + L-Threonine [periplasm]
   Genes: GAPWK_RS10580 or GAPWK_RS12405

217. L-threonine  via sodium symport (periplasm) (THRt4pp)
   Sodium [periplasm] + L-Threonine [periplasm] → Sodium [cytosol] + L-Threonine [cytosol]
   Genes: sstT